MapMan bin: Redox homeostasis > ascorbate-based redox regulation > ascorbate peroxidase (APX)
Species: Magnolia biondii
Database: MapMan bin assignment (PLAZA 5.0)
Identifier: 10.5.1
Parent bin: Redox homeostasis > ascorbate-based redox regulation

Genes assigned to this bin (11):
- MBI09_g46219_MAGBIO
- MBI03_g38907_MAGBIO
- MBI12_g36979_MAGBIO
- MBI04_g29345_MAGBIO
- MBI14_g44532_MAGBIO
- MBI06_g04143_MAGBIO
- MBI09_g41705_MAGBIO
- MBI14_g40208_MAGBIO
- MBI19_g45013_MAGBIO
- MBI03_g07926_MAGBIO
- MBI03_g28524_MAGBIO
